One subsystem of AGORA2 Prevotella ruminicola 23, a genome-scale metabolic model of Prevotella ruminicola 23, version 2.01: 7 reactions and 12 genes.
Reactions are grouped by the subsystem they have in other AGORA2 strains.

1. glutamate racemase, EC 5.1.1.3
   D-Glutamate <-> L-glutamate  (cytoplasm)
   Genes: 264731.4.2219.peg

2. L-Alanine Transaminase, EC 2.6.1.2
   2-Oxoglutarate + L-alanine <-> L-glutamate + Pyruvate  (cytoplasm)
   Genes: 264731.4.1253.peg

3. Glutamine Synthetase, EC 6.3.1.2
   ATP + L-glutamate + Ammonium -> ADP + L-glutamine + proton + hydrogenphosphate  (cytoplasm)
   Genes: 264731.4.1369_19.peg or 264731.4.1903_19.peg or 264731.4.2011_18.peg

4. glutaminase, EC 1.4.1.13, 1.4.7.1, 3.5.1.2, 3.5.1.38, 4.3.3.6, 6.3.4.2, 6.3.5.2, 6.3.5.4, 6.3.5.5
   L-glutamine + Water -> L-glutamate + Ammonium  (cytoplasm)
   Genes: 264731.4.626.peg

5. L-Glutamate:NADP+ oxidoreductase (transaminating), EC 1.4.1.13
   2 L-glutamate + Nicotinamide adenine dinucleotide phosphate <-> 2-Oxoglutarate + L-glutamine + proton + Nicotinamide adenine dinucleotide phosphate - reduced  (cytoplasm)
   Genes: g.559.peg.1746 and g.559.peg.1243

6. glutamate synthase (NADH2), EC 1.4.1.13
   2-Oxoglutarate + L-glutamine + proton + Nicotinamide adenine dinucleotide - reduced -> 2 L-glutamate + Nicotinamide adenine dinucleotide  (cytoplasm)
   Genes: 264731.4.1905_2.peg or 264731.4.1906_1.peg

7. glutamate synthase (NADPH), EC 1.4.1.13
   2-Oxoglutarate + L-glutamine + proton + Nicotinamide adenine dinucleotide phosphate - reduced -> 2 L-glutamate + Nicotinamide adenine dinucleotide phosphate  (cytoplasm)
   Genes: 264731.4.peg.1905 or 264731.4.peg.1906

Subsystem: Glutamate metabolism